Propanoate metabolism in Leucobacter komagatae VKM ST2845
Subsystem of EMBL GEMs Leucobacter komagatae VKM ST2845, a genome-scale metabolic model of Leucobacter komagatae VKM ST2845. It holds 3 reactions and 8 genes.
The model file names no subsystems; reactions are grouped by the subsystem or pathway that their identifiers have in BiGG, VMH, KEGG or MetaCyc, so a group may be only a fragment of its pathway.

reaction | equation | compartment | EC | gene rule | PMID
Acetyl-CoA synthase (propionate) | ATP + CoA + Propionate (n-C3:0) => AMP + Propanoyl-CoA + Diphosphate | cytosol | 6.2.1.17 | WP_042543814.1 or WP_042545047.1 or WP_084767175.1 | -
Propionyl-CoA carboxylase | ATP + Bicarbonate + Propanoyl-CoA => ADP + H+ + (S)-Methylmalonyl-CoA + Phosphate | cytosol | 6.4.1.3 | (WP_042543091.1 and WP_042543883.1) or (WP_042543091.1 and WP_084766766.1) or (WP_042544700.1 and WP_084766766.1) | -
(S)-Methylmalonate semialdehyde:NAD+ oxidoreductase (CoA-propanoylating) | CoA + NAD+ + (S)-Methylmalonate semialdehyde => CO2 + NADH + Propanoyl-CoA | cytosol | 1.2.1.27 | WP_042545160.1 | -

Genes: WP_042543814.1, WP_042545047.1, WP_084767175.1, WP_042545160.1, WP_042543091.1, WP_042543883.1, WP_084766766.1, WP_042544700.1